Organism: Cryobacterium suzukii. Proteins placed by automatic annotation (unreviewed entries).

Sub-pathway: glycine from L-serine
Step 1 of 1: glycine hydroxymethyltransferase (EC 2.1.2.1). Genes: glyA (E3T39_12375, A0A4R9AEG4)
  (6R)-5,10-methylene-5,6,7,8-tetrahydrofolate + glycine + H2O = (6S)-5,6,7,8-tetrahydrofolate + L-serine [RHEA:15481]

Pathway: glycine biosynthesis (amino-acid biosynthesis) in Cryobacterium suzukii.
